Biotin metabolism - Brachybacterium halotolerans subsp. kimchii
KEGG pathway bhh00780
Organism: Brachybacterium halotolerans subsp. kimchii (Prokaryotes > Bacteria > Actinomycetota > Brachybacterium)
Projected from a reference pathway through KEGG orthologs, so not all of it need apply to this organism.
Class: Metabolism > Metabolism of cofactors and vitamins

Biotin (vitamin H or vitamin B7) is the essential cofactor of biotin-dependent carboxylases, such as pyruvate carboxylase and acetyl-CoA carboxylase. Mammals cannot synthesize biotin, while in bacteria, fungi, and plants it is synthesized from pimelate thioester through different pathways. In E. coli and many organisms, pimelate thioester is derived from malonyl-ACP. The pathway starts with the methylation to malonyl-ACP methyl ester, followed by the fatty acid chain elongation cycle to form pimeloyl-ACP methyl ester, which is then demethylated to form pimeloyl-ACP. Pimeloyl-ACP is converted to biotin through the final four steps in the biotin bicyclic ring assembly, which are conserved among biotin-producing organisms. In B. subtilis, biotin is derived from pimeloyl-ACP formed by oxidative cleavage of long-chain acyl-ACPs. Some bacteria synthesize biotin from pimeloyl-CoA derived from pimelate. Biotin is covalently attached to biotin-dependent carboxylase by biotin protein ligase, also known as holocarboxylase synthase in mammals, to form an active holocarboxylase. After degradation of the biotinylated carboxylase into biocytin, it is further degraded by biotinidase to release free biotin, which is recycled in holocarboxylase synthesis. Biotin is catabolized by beta-oxidation of the valeric acid side chain or oxidation of sulfur in the heterocyclic ring.

Reactions:
  Malonyl-[acp] methyl ester => 3-Ketoglutaryl-[acp] methyl ester. Malonyl-[acp] methyl ester + Malonyl-[acyl-carrier protein] <=> 3-Ketoglutaryl-[acp] methyl ester + CO2 + Acyl-carrier protein (R10115, EC 2.3.1.179). Catalysed by 3-oxoacyl-[acyl-carrier-protein] synthase II: Bra3105_01905.
  3-Ketoglutaryl-[acp] methyl ester => 3-Hydroxyglutaryl-[acp] methyl ester. 3-Ketoglutaryl-[acp] methyl ester + NADPH + H+ <=> 3-Hydroxyglutaryl-[acp] methyl ester + NADP+ (R10116, EC 1.1.1.100). Catalysed by 3-oxoacyl-[acyl-carrier protein] reductase: Bra3105_18150, Bra3105_02355, Bra3105_16100.
  Glutaryl-[acp] methyl ester => 3-Ketopimeloyl-[acp] methyl ester. Glutaryl-[acp] methyl ester + Malonyl-[acyl-carrier protein] <=> 3-Ketopimeloyl-[acp] methyl ester + CO2 + Acyl-carrier protein (R10119, EC 2.3.1.179). Catalysed by 3-oxoacyl-[acyl-carrier-protein] synthase II: Bra3105_01905.
  3-Ketopimeloyl-[acp] methyl ester => 3-Hydroxypimeloyl-[acp] methyl ester. 3-Ketopimeloyl-[acp] methyl ester + NADPH + H+ <=> 3-Hydroxypimeloyl-[acp] methyl ester + NADP+ (R10120, EC 1.1.1.100). Catalysed by 3-oxoacyl-[acyl-carrier protein] reductase: Bra3105_18150, Bra3105_02355, Bra3105_16100.
